Phytyl-PP biosynthesis

Organism: Leersia perrieri
Source: Plant Reactome R-LPE-1119602; GO: phytyl diphosphate biosynthetic process (GO:0033521)

Inferred computationally, by protein orthology, from the curated rice pathway; names of forms and residue numbers follow that pathway's proteins.

Parent pathway: Secondary metabolism

Steps in order:

Reaction 1: geranylgeranyl diphosphate+NADPH->dihydrogeranylgeranyl-PP+NADP+
Inputs: geranylgeranyl diphosphate + NADPH
Outputs: dihydrogeranylgeranyl-PP + NADP+
Location: plastid stroma
Catalysed by: LPERR02G26460, oxidoreductase activity, acting on the CH-CH group of donors, NAD or NADP as acceptor (EC 1.3.1)
Where:
  geranylgeranyl diphosphate = 2-trans,6-trans,10-trans-geranylgeranyl diphosphate
Next: step 2

Reaction 2: dihydrogeranylgeranyl-PP+NADPH->tetrahydrogeranylgeranyl-PP+NADP+
Inputs: NADPH + dihydrogeranylgeranyl-PP
Outputs: tetrahydrogeranylgeranyl-PP + NADP+
Location: plastid stroma
Catalysed by: LPERR02G26460, oxidoreductase activity, acting on the CH-CH group of donors, NAD or NADP as acceptor (EC 1.3.1)
Next: step 3

Reaction 3: tetrahydrogeranylgeranyl-PP+NADPH->phytyl-PP+NADP+
Inputs: tetrahydrogeranylgeranyl-PP + NADPH
Outputs: phytyl-PP + NADP+
Location: plastid stroma
Catalysed by: LPERR02G26460, oxidoreductase activity, acting on the CH-CH group of donors, NAD or NADP as acceptor (EC 1.3.1)
Where:
  phytyl-PP = (E)-3,7,11,15-tetramethylhexadec-2-en-1-yl diphosphate

Genes (1): LPERR02G26460